# Carbohydrate metabolism > starch metabolism > degradation > hydrolysis and phosphorolysis > starch-debranching activities

Organism: Ostreococcus lucimarinus
Source: MapMan bin assignment (Mercator4 X4, Ensembl Plants 39)

Carbohydrate metabolism > starch metabolism > degradation > hydrolysis and phosphorolysis > starch-debranching activities > isoamylase-type enzyme (2):
OSTLU_19757, OSTLU_43578

Carbohydrate metabolism > starch metabolism > degradation > hydrolysis and phosphorolysis > starch-debranching activities > pullulanase-type enzyme (1):
OSTLU_39745

Identifier: 3.2.2.3.2
Parent bin: Carbohydrate metabolism > starch metabolism > degradation > hydrolysis and phosphorolysis
Child terms with annotated genes: Carbohydrate metabolism > starch metabolism > degradation > hydrolysis and phosphorolysis > starch-debranching activities > isoamylase-type enzyme (2); Carbohydrate metabolism > starch metabolism > degradation > hydrolysis and phosphorolysis > starch-debranching activities > pullulanase-type enzyme (1)
